Protoheme biosynthesis in Salinarimonas soli

Class: Porphyrin-containing compound metabolism. Proteins placed by automatic annotation (unreviewed entries).

Sub-pathway: protoheme from protoporphyrin-IX
Step 1 of 1: protoporphyrin ferrochelatase (EC 4.98.1.1); coproporphyrin ferrochelatase (EC 4.99.1.9). Genes: hemH (F0L46_14445, A0A5B2VCQ2)
  heme b + 2 H(+) = protoporphyrin IX + Fe(2+) [RHEA:22584]
  Fe-coproporphyrin III + 2 H(+) = coproporphyrin III + Fe(2+) [RHEA:49572]
